DUMP biosynthesis in Deinococcus maricopensis DSM 21211

Class: Pyrimidine metabolism. Proteins placed by automatic annotation (unreviewed entries).

Sub-pathway: dUMP from dCTP (dUTP route)
Step 1 of 2: dCTP deaminase (EC 3.5.4.13). Genes: dcd (Deima_0751, E8U5R8)
  dCTP + H2O + H(+) = dUTP + NH4(+) [RHEA:22680]
